L-methionine biosynthesis via de novo pathway in Janthinobacterium svalbardense

Class: Amino-acid biosynthesis. Proteins placed by automatic annotation (unreviewed entries).

Sub-pathway: L-homoserine from L-aspartate
Step 1 of 3: aspartate kinase (EC 2.7.2.4). Genes: CNX70_11590 (A0A290WVV0)
  L-aspartate + ATP = 4-phospho-L-aspartate + ADP [RHEA:23776]
Step 2 of 3: aspartate-semialdehyde dehydrogenase (EC 1.2.1.11). Genes: asd (CNX70_22370, A0A290X0D8)
  L-aspartate 4-semialdehyde + phosphate + NADP(+) = 4-phospho-L-aspartate + NADPH + H(+) [RHEA:24284]

Sub-pathway: L-methionine from L-homocysteine (MetH route)
Step 1 of 1: methionine synthase (EC 2.1.1.13). Genes: CNX70_04880 (A0A290X3C6)
  (6S)-5-methyl-5,6,7,8-tetrahydrofolate + L-homocysteine = (6S)-5,6,7,8-tetrahydrofolate + L-methionine [RHEA:11172]

Sub-pathway: O-succinyl-L-homoserine from L-homoserine
Step 1 of 1: homoserine O-succinyltransferase (EC 2.3.1.46). Genes: metXS (CNX70_04670, A0A290WRN1)
  L-homoserine + succinyl-CoA = O-succinyl-L-homoserine + CoA [RHEA:22008]

Not placed at a step:
Other members. Genes: CNX70_02115 (A0A290WQF0), CNX70_22155 (A0A290X0Z5)
